Pathway: Propanoate metabolism - Amycolatopsis mongoliensis
KEGG pathway amog00640
Organism: Amycolatopsis mongoliensis (Prokaryotes > Bacteria > Actinomycetota > Amycolatopsis)
The steps and any description are KEGG's general ones. This genome's genes are matched to them by orthology.
Class: Metabolism > Carbohydrate metabolism

Propanoyl-CoA metabolism, propanoyl-CoA => succinyl-CoA (module M00741, complete in this genome)
1. Propanoyl-CoA => (S)-Methylmalonyl-CoA. ATP + Propanoyl-CoA + HCO3- <=> ADP + Orthophosphate + (S)-Methylmalonyl-CoA (R01859, EC 6.4.1.3). Catalysed by acetyl-CoA/propionyl-CoA/long-chain acyl-CoA carboxylase, biotin carboxylase, biotin carboxyl carrier protein: QRX60_06625; propionyl-CoA/long-chain acyl-CoA carboxylase carboxyl transferase subunit: QRX60_06560; acyl-CoA carboxylase epsilon subunit: QRX60_04015, QRX60_06565, QRX60_51195.
2. (S)-Methylmalonyl-CoA <=> (R)-Methylmalonyl-CoA. (R)-Methylmalonyl-CoA <=> (S)-Methylmalonyl-CoA (R02765, EC 5.1.99.1). Catalysed by methylmalonyl-CoA/ethylmalonyl-CoA epimerase: mce (QRX60_02935).
3. (R)-Methylmalonyl-CoA <=> Succinyl-CoA (R00833, EC 5.4.99.2). Catalysed by methylmalonyl-CoA mutase: scpA (QRX60_06715), QRX60_06720.

Further reactions
- Propanoyl-CoA <=> Propenoyl-CoA. Propanoyl-CoA + Oxygen <=> Propenoyl-CoA + Hydrogen peroxide (R12356, EC 1.3.3.6). Catalysed by acyl-CoA oxidase: QRX60_18955.
- Propenoyl-CoA <=> 3-Hydroxypropionyl-CoA. 3-Hydroxypropionyl-CoA <=> Propenoyl-CoA + H2O (R03045, EC 4.2.1.17). Catalysed by enoyl-CoA hydratase: QRX60_02770, QRX60_08530, QRX60_28420, QRX60_45365; 3-hydroxyacyl-CoA dehydrogenase / enoyl-CoA hydratase / 3-hydroxybutyryl-CoA epimerase: QRX60_20055.
- 3-Oxopropanoate => Acetyl-CoA. 3-Oxopropanoate + CoA + NAD+ <=> Acetyl-CoA + CO2 + NADH + H+ (R00705, EC 1.2.1.18, 1.2.1.27). Catalysed by malonate-semialdehyde dehydrogenase (acetylating) / methylmalonate-semialdehyde dehydrogenase: QRX60_47705, QRX60_49855.
- 3-Oxopropanoate => Acetyl-CoA. 3-Oxopropanoate + CoA + NADP+ <=> Acetyl-CoA + CO2 + NADPH + H+ (R00706, EC 1.2.1.18). Catalysed by malonate-semialdehyde dehydrogenase (acetylating) / methylmalonate-semialdehyde dehydrogenase: QRX60_47705, QRX60_49855.
- (Z)-But-2-ene-1,2,3-tricarboxylate <=> (2S,3R)-3-Hydroxybutane-1,2,3-tricarboxylate. (2S,3R)-3-Hydroxybutane-1,2,3-tricarboxylate <=> (Z)-But-2-ene-1,2,3-tricarboxylate + H2O (R04425, EC 4.2.1.99). Catalysed by aconitate hydratase A / 2-methylisocitrate dehydratase: QRX60_38780.
- (2S,3R)-3-Hydroxybutane-1,2,3-tricarboxylate <=> Succinate. (2S,3R)-3-Hydroxybutane-1,2,3-tricarboxylate <=> Pyruvate + Succinate (R00409, EC 4.1.3.30). Catalysed by isocitrate/methylisocitrate lyase: aceA (QRX60_02495), aceA (QRX60_49265).
- Propanoyl-CoA <=> Propionyladenylate. Propionyladenylate + CoA <=> AMP + Propanoyl-CoA (R00926, EC 6.2.1.1, 6.2.1.17). Catalysed by acetyl-CoA synthetase: acs (QRX60_14390), QRX60_39005, acsA (QRX60_41670), QRX60_43605; propionyl-CoA synthetase: QRX60_18135.
- Propionyladenylate <=> Propanoate. ATP + Propanoate <=> Diphosphate + Propionyladenylate (R01354, EC 6.2.1.1, 6.2.1.17). Catalysed by acetyl-CoA synthetase: acs, QRX60_39005, acsA, QRX60_43605; propionyl-CoA synthetase: QRX60_18135.
- Propanoyl-CoA => 2-Oxobutanoate. 2 Oxidized ferredoxin + 2-Oxobutanoate + CoA <=> 2 Reduced ferredoxin + Propanoyl-CoA + CO2 + 2 H+ (R01199, EC 1.2.7.1). Catalysed by pyruvate ferredoxin oxidoreductase alpha subunit: QRX60_41515; pyruvate ferredoxin oxidoreductase beta subunit: QRX60_41510; pyruvate ferredoxin oxidoreductase gamma subunit: QRX60_41520.
- 2-Oxobutanoate <=> Propanoyl-CoA. 2-Oxobutanoate + CoA <=> Propanoyl-CoA + Formate (R06987, EC 2.3.1.54). Catalysed by formate C-acetyltransferase: pflB (QRX60_43020).
- Thiamin diphosphate + 2-Oxobutanoate => 2-(alpha-Hydroxypropyl)thiamine diphosphate. 2-Oxobutanoate + Thiamin diphosphate <=> 2-(alpha-Hydroxypropyl)thiamine diphosphate + CO2 (R10996, EC 1.2.4.4). Catalysed by 2-oxoisovalerate dehydrogenase E1 component subunit alpha: pdhA (QRX60_12310), pdhA (QRX60_21815); 2-oxoisovalerate dehydrogenase E1 component subunit beta: QRX60_12305, QRX60_21820; 2-oxoisovalerate dehydrogenase E1 component: QRX60_28410.
- 2-(alpha-Hydroxypropyl)thiamine diphosphate + Enzyme N6-(lipoyl)lysine <=> Enzyme N6-(S-propyldihydrolipoyl)lysine + Thiamin diphosphate (R10997, EC 1.2.4.4). Catalysed by 2-oxoisovalerate dehydrogenase E1 component subunit alpha: pdhA; 2-oxoisovalerate dehydrogenase E1 component subunit beta: QRX60_12305, QRX60_21820; 2-oxoisovalerate dehydrogenase E1 component: QRX60_28410.
- Enzyme N6-(S-propyldihydrolipoyl)lysine => Enzyme N6-(dihydrolipoyl)lysine + Propanoyl-CoA. Propanoyl-CoA + Enzyme N6-(dihydrolipoyl)lysine <=> CoA + Enzyme N6-(S-propyldihydrolipoyl)lysine (R10998, EC 2.3.1.168). Catalysed by 2-oxoisovalerate dehydrogenase E2 component (dihydrolipoyl transacylase): QRX60_12300, QRX60_21825.
- Enzyme N6-(dihydrolipoyl)lysine => Enzyme N6-(lipoyl)lysine. Enzyme N6-(dihydrolipoyl)lysine + NAD+ <=> Enzyme N6-(lipoyl)lysine + NADH + H+ (R07618, EC 1.8.1.4). Catalysed by dihydrolipoyl dehydrogenase: lpdA (QRX60_24375), lpdA (QRX60_24590).
- Propanoate <=> Propanoyl phosphate. ATP + Propanoate <=> ADP + Propanoyl phosphate (R01353, EC 2.7.2.1). Catalysed by acetate kinase: QRX60_41280.
- beta-Alanine <=> 3-Oxopropanoate. beta-Alanine + 2-Oxoglutarate <=> 3-Oxopropanoate + L-Glutamate (R00908, EC 2.6.1.19). Catalysed by 4-aminobutyrate aminotransferase: QRX60_10460, QRX60_20155; 4-aminobutyrate aminotransferase / (S)-3-amino-2-methylpropionate transaminase / 5-aminovalerate transaminase: gabT (QRX60_05325).
- Acetyl-CoA => Malonyl-CoA. ATP + Acetyl-CoA + HCO3- <=> ADP + Orthophosphate + Malonyl-CoA (R00742, EC 6.4.1.2). Catalysed by acetyl-CoA/propionyl-CoA/long-chain acyl-CoA carboxylase, biotin carboxylase, biotin carboxyl carrier protein: QRX60_06625.
- (S)-Methylmalonate semialdehyde => Propanoyl-CoA. (S)-Methylmalonate semialdehyde + CoA + NAD+ <=> Propanoyl-CoA + CO2 + NADH + H+ (R00935, EC 1.2.1.27). Catalysed by malonate-semialdehyde dehydrogenase (acetylating) / methylmalonate-semialdehyde dehydrogenase: QRX60_47705, QRX60_49855.
- Succinate <=> Succinyl-CoA. ATP + Succinate + CoA <=> ADP + Orthophosphate + Succinyl-CoA (R00405, EC 6.2.1.5). Catalysed by succinyl-CoA synthetase alpha subunit: sucD (QRX60_07345), sucD (QRX60_37190); succinyl-CoA synthetase beta subunit: sucC (QRX60_07350), sucC (QRX60_37195).
- 2-Hydroxybutanoic acid <=> 2-Oxobutanoate. 2-Hydroxybutanoic acid + NAD+ <=> 2-Oxobutanoate + NADH + H+ (R01000, EC 1.1.1.27). Catalysed by L-lactate dehydrogenase: QRX60_44255.

Modules complete in this genome
- Propanoyl-CoA metabolism, propanoyl-CoA => succinyl-CoA (M00741)
